A KEGG organism pathway
Organism: Chitinirhabdus sediminis (Prokaryotes > Bacteria > Betaproteobacteria > Chitinirhabdus)
Genes are placed on KEGG's reference pathway by orthology. The organism may not use every step.
Only part of this genome's gene assignments is listed here.

## Reactions
* Glycine => Glycyl-tRNA(Gly). ATP + Glycine + tRNA(Gly) <=> AMP + Diphosphate + Glycyl-tRNA(Gly) (R03654, EC 6.1.1.14). Catalysed by glycyl-tRNA synthetase alpha chain: glyQ (ACTSKR_16200).
* L-Glutamate => L-Glutamyl-tRNA(Glu). tRNA(Glu) + L-Glutamate + ATP <=> L-Glutamyl-tRNA(Glu) + Diphosphate + AMP (R05578, EC 6.1.1.17). Catalysed by glutamyl-tRNA synthetase: gltX (ACTSKR_13200).

Name of this pathway: Aminoacyl-tRNA biosynthesis - Chitinirhabdus sediminis
KEGG pathway cses00970
Class: Genetic Information Processing > Translation
